One subsystem of EMBL GEMs Streptomyces flavidovirens DSM 40150, a genome-scale metabolic model of Streptomyces flavidovirens DSM 40150: 5 reactions and 6 genes.
The model file names no subsystems; reactions are grouped by the subsystem or pathway that their identifiers have in BiGG, VMH, KEGG or MetaCyc, so a group may be only a fragment of its pathway.

reaction | equation | compartment | EC | gene rule | PMID
Acetyl CoA C acyltransferase  decanoyl CoA | Acetyl-CoA + Decanoyl CoA <-> 3-Oxododecanoyl-CoA + Coenzyme A | cytosol | 2.3.1.16 | WP_028810794.1 | -
Acetyl CoA C acyltransferase  dodecanoyl CoA | Acetyl-CoA + Dodecanoyl CoA n C120CoA <-> 3-Oxotetradecanoyl-CoA + Coenzyme A | cytosol | - | WP_028810794.1 | -
Acyl CoA dehydrogenase  2 methylbutnoyl CoA | O2 + 2 2-Methylbutanoyl-CoA -> 2 H2O + 2 Trans-2-Methylbut-2-enoyl-CoA | cytosol | 1.3.99.2 | WP_028811558.1 or WP_028814775.1 or WP_051338511.1 | -
Acyl CoA dehydrogenase  decanoyl CoA | Nicotinamide adenine dinucleotide + Decanoyl CoA <-> Trans-Dec-2-enoyl-CoA + H+ + Nicotinamide adenine dinucleotide - reduced | cytosol | 1.1.1, 1.3.99.3 | WP_028810758.1 or WP_028815683.1 | -
Acyl CoA dehydrogenase  dodecanoyl CoA | Nicotinamide adenine dinucleotide + Dodecanoyl CoA n C120CoA <-> H+ + Nicotinamide adenine dinucleotide - reduced + Trans Dodec 2 enoyl CoA | cytosol | - | WP_028810758.1 or WP_028815683.1 | -

Genes: WP_028810794.1, WP_028811558.1, WP_028814775.1, WP_051338511.1, WP_028810758.1, WP_028815683.1

Subsystem: Lipids